Organism: Chlamydomonas reinhardtii
Source: MapMan bin assignment (MapMan 3, JGI v5.5)

Subgroup 1 (1):
CHLRE_06g285150v5

MapMan bin: misc > peroxidases;redox > ascorbate and glutathione
Parent bin: misc > peroxidases;redox
Child terms with annotated genes: misc > peroxidases;redox > ascorbate and glutathione > ascorbate (1)
